Organism: Phyllostachys edulis
Source: MapMan bin assignment (PLAZA 5.0)

Genes assigned to this bin (2):
- PH02Gene38586
- PH02Gene49056

MapMan bin: Carbohydrate metabolism > starch metabolism > degradation > phosphorylation > phosphoglucan, water dikinase (PWD)
Identifier: 3.2.3.1.2
Parent bin: Carbohydrate metabolism > starch metabolism > degradation > phosphorylation
